# Protein modification > targeting peptide maturation > endomembrane system > SPC endoplasmic signal peptidase complex > component SPCs3

Organism: Musa acuminata
Source: MapMan bin assignment (PLAZA 5.0)

Genes assigned to this bin (2):
- Ma04_g26950
- Ma02_g09070

Identifier: 18.11.1.1.4
Parent bin: Protein modification > targeting peptide maturation > endomembrane system > SPC endoplasmic signal peptidase complex
